Organism: Trifolium pratense
Source: MapMan bin assignment (PLAZA 5.0)

Genes assigned to this bin (20):
TPR.G14219, TPR.G16822, TPR.G17484, TPR.G23173, TPR.G24978, TPR.G26277, TPR.G26294, TPR.G26299, TPR.G26314, TPR.G27699, TPR.G28509, TPR.G28564, TPR.G31336, TPR.G31514, TPR.G32834, TPR.G37211, TPR.G39215, TPR.G6508, TPR.G6539, TPR.G8773

MapMan bin: Solute transport > carrier-mediated transport > MFS superfamily > anion transporter (Fabaceae-N70)
Identifier: 24.2.2.16
Parent bin: Solute transport > carrier-mediated transport > MFS superfamily
